EXOC3L2: predicted functional interactions
Reactome functional interaction network. Organism: Homo sapiens.

- EXOC3L2 has a predicted functional interaction (classifier score) with EXOC3L1 (0.92), EXOC4 (0.89).